Arginine and proline metabolism - Stenotrophomonas aracearum
KEGG pathway sarc00330
Organism: Stenotrophomonas aracearum (Prokaryotes > Bacteria > other Gammaproteobacteria > Stenotrophomonas)
The steps and any description are KEGG's general ones. This genome's genes are matched to them by orthology.
Only part of this genome's gene assignments is listed here.
Class: Metabolism > Amino acid metabolism

[Proline biosynthesis, glutamate => proline (module M00015, complete in this genome)]
Step 1: L-Glutamate => L-Glutamyl 5-phosphate. ATP + L-Glutamate <=> ADP + L-Glutamyl 5-phosphate (R00239, EC 2.7.2.11). Catalysed by glutamate 5-kinase: proB (PDM28_12580).
Step 2: L-Glutamyl 5-phosphate => L-Glutamate 5-semialdehyde. Reaction R03313.
Step 3: L-Glutamate 5-semialdehyde <=> (S)-1-Pyrroline-5-carboxylate. L-Glutamate 5-semialdehyde <=> (S)-1-Pyrroline-5-carboxylate + H2O (R03314). Non-enzymatic.
Step 4: (S)-1-Pyrroline-5-carboxylate <=> L-Proline. L-Proline + NADP+ <=> (S)-1-Pyrroline-5-carboxylate + NADPH + H+ (R01251, EC 1.5.1.2). Catalysed by pyrroline-5-carboxylate reductase: proC (PDM28_04995).

[Proline degradation, proline => glutamate (module M00970, complete in this genome)]
Step 1: L-Proline => (S)-1-Pyrroline-5-carboxylate. L-Proline + Quinone <=> (S)-1-Pyrroline-5-carboxylate + Hydroquinone (R01253, EC 1.5.5.2). Catalysed by RHH-type transcriptional regulator, proline utilization regulon repressor / proline dehydrogenase / delta 1-pyrroline-5-carboxylate dehydrogenase: putA (PDM28_02030).
Step 2: (S)-1-Pyrroline-5-carboxylate <=> L-Glutamate 5-semialdehyde. L-Glutamate 5-semialdehyde <=> (S)-1-Pyrroline-5-carboxylate + H2O (R03314). Non-enzymatic.
Step 3: L-Glutamate 5-semialdehyde => L-Glutamate. L-Glutamate 5-semialdehyde + NADP+ + H2O <=> L-Glutamate + NADPH + H+ (R13148, EC 1.2.1.88). Catalysed by RHH-type transcriptional regulator, proline utilization regulon repressor / proline dehydrogenase / delta 1-pyrroline-5-carboxylate dehydrogenase: putA.

[Polyamine biosynthesis, arginine => agmatine => putrescine => spermidine (module M00133, partly present)]
Step 1: L-Arginine => Agmatine. L-Arginine <=> Agmatine + CO2 (R00566, EC 4.1.1.19). Catalysed by arginine decarboxylase: PDM28_10965; arginine decarboxylase: speA (PDM28_17750).
Step 2: Agmatine => Putrescine. Reaction R01157.
Step 3: New starting compound: S-Adenosyl-L-methionine => S-Adenosylmethioninamine. S-Adenosyl-L-methionine + H+ <=> S-Adenosylmethioninamine + CO2 (R00178, EC 4.1.1.50). Catalysed by S-adenosylmethionine decarboxylase: speD (PDM28_17500).
Step 4: S-Adenosylmethioninamine + Putrescine => Spermidine. S-Adenosylmethioninamine + Putrescine <=> 5'-Methylthioadenosine + Spermidine (R01920, EC 2.5.1.16). Catalysed by spermidine synthase: speE (PDM28_17755).

[Further reactions]
gamma-L-Glutamylputrescine => gamma-Glutamyl-gamma-aminobutyraldehyde. gamma-L-Glutamylputrescine + H2O + Oxygen <=> gamma-Glutamyl-gamma-aminobutyraldehyde + Ammonia + Hydrogen peroxide (R07415, EC 1.4.3.-). Catalysed by gamma-glutamylputrescine oxidase: PDM28_06785.
(S)-1-Pyrroline-5-carboxylate <=> L-Proline. L-Proline + NAD+ <=> (S)-1-Pyrroline-5-carboxylate + NADH + H+ (R01248, EC 1.5.1.2). Catalysed by pyrroline-5-carboxylate reductase: proC.
L-Arginine => L-Ornithine. L-Arginine + H2O <=> L-Ornithine + Urea (R00551, EC 3.5.3.1). Catalysed by arginase: rocF (PDM28_01635).
L-Glutamate 5-semialdehyde => L-Glutamate. L-Glutamate 5-semialdehyde + NAD+ + H2O <=> L-Glutamate + NADH + H+ (R00245, EC 1.2.1.88). Catalysed by RHH-type transcriptional regulator, proline utilization regulon repressor / proline dehydrogenase / delta 1-pyrroline-5-carboxylate dehydrogenase: putA.
(S)-1-Pyrroline-5-carboxylate => L-Glutamate. (S)-1-Pyrroline-5-carboxylate + NAD+ + 2 H2O <=> L-Glutamate + NADH + H+ (R00707, EC 1.2.1.88). Catalysed by RHH-type transcriptional regulator, proline utilization regulon repressor / proline dehydrogenase / delta 1-pyrroline-5-carboxylate dehydrogenase: putA.
L-1-Pyrroline-3-hydroxy-5-carboxylate => Hydroxyproline. Hydroxyproline + NAD+ <=> L-1-Pyrroline-3-hydroxy-5-carboxylate + NADH + H+ (R03291, EC 1.5.1.2). Catalysed by pyrroline-5-carboxylate reductase: proC.
L-1-Pyrroline-3-hydroxy-5-carboxylate => Hydroxyproline. Hydroxyproline + NADP+ <=> L-1-Pyrroline-3-hydroxy-5-carboxylate + NADPH + H+ (R03293, EC 1.5.1.2). Catalysed by pyrroline-5-carboxylate reductase: proC.
L-4-Hydroxyglutamate semialdehyde => L-erythro-4-Hydroxyglutamate. L-erythro-4-Hydroxyglutamate + NADH + H+ <=> L-4-Hydroxyglutamate semialdehyde + NAD+ + H2O (R05051, EC 1.2.1.88). Catalysed by RHH-type transcriptional regulator, proline utilization regulon repressor / proline dehydrogenase / delta 1-pyrroline-5-carboxylate dehydrogenase: putA.
L-1-Pyrroline-3-hydroxy-5-carboxylate => L-erythro-4-Hydroxyglutamate. L-1-Pyrroline-3-hydroxy-5-carboxylate + NAD+ + 2 H2O <=> L-erythro-4-Hydroxyglutamate + NADH + H+ (R04444, EC 1.2.1.88). Catalysed by RHH-type transcriptional regulator, proline utilization regulon repressor / proline dehydrogenase / delta 1-pyrroline-5-carboxylate dehydrogenase: putA.
L-1-Pyrroline-3-hydroxy-5-carboxylate => L-erythro-4-Hydroxyglutamate. L-1-Pyrroline-3-hydroxy-5-carboxylate + NADP+ + 2 H2O <=> L-erythro-4-Hydroxyglutamate + NADPH + H+ (R04445, EC 1.2.1.88). Catalysed by RHH-type transcriptional regulator, proline utilization regulon repressor / proline dehydrogenase / delta 1-pyrroline-5-carboxylate dehydrogenase: putA.
Peptide => L-Proline. Peptide + H2O <=> L-Proline + Peptide (R00135, EC 3.4.11.5). Catalysed by proline iminopeptidase: pip (PDM28_03725), pip (PDM28_10355).

[Modules complete in this genome]
Proline biosynthesis, glutamate => proline (M00015)
Proline degradation, proline => glutamate (M00970)
